Protein biosynthesis > organelle machinery > plastidial ribosome > large ribosomal subunit proteome > component psRPL21
Coffea canephora, MapMan bin assignment (PLAZA 5.0)

Identifier: 17.7.2.1.19
Parent bin: Protein biosynthesis > organelle machinery > plastidial ribosome > large ribosomal subunit proteome

Genes assigned to this bin (1):
- Cc07_g20950
